PGC: predicted functional interactions
Reactome functional interaction network. Organism: Homo sapiens.

- PGC has a predicted functional interaction (classifier score) with PGA3 (0.88), PGA5 (0.91).